# RNA processing > pre-mRNA splicing > U2-type-intron-specific major spliceosome > U5 small nuclear ribonucleoprotein particle (snRNP) > protein factor (snRNP40/U5-40kDa)

Organism: Punica granatum
Source: MapMan bin assignment (PLAZA 5.0)

Genes assigned to this bin (1):
- PGR042G1263

Identifier: 16.2.1.4.3
Parent bin: RNA processing > pre-mRNA splicing > U2-type-intron-specific major spliceosome > U5 small nuclear ribonucleoprotein particle (snRNP)
